Organism: Lodderomyces orthopsilosis Co 90-125. Proteins placed by automatic annotation (unreviewed entries).

Sub-pathway: L-leucine from 3-methyl-2-oxobutanoate
Step 2 of 4: 3-isopropylmalate dehydratase (EC 4.2.1.33). Genes: CORT_0A00440 (H8WVG5)
  (2R,3S)-3-isopropylmalate = (2S)-2-isopropylmalate [RHEA:32287]
Step 3 of 4: 3-isopropylmalate dehydrogenase (EC 1.1.1.85). Genes: CORT_0H01750 (H8XB39)
  (2R,3S)-3-isopropylmalate + NAD(+) = 4-methyl-2-oxopentanoate + CO2 + NADH [RHEA:32271]

Pathway: L-leucine biosynthesis (amino-acid biosynthesis) in Lodderomyces orthopsilosis Co 90-125.
